Psychrobacter arcticus 273-4

Carbohydrate-active enzymes of this genome, by CAZy family (locus or protein name [GenBank protein]).
Taxonomy ID: 259536
Lineage: cellular organisms; Bacteria; Pseudomonadati; Pseudomonadota; Gammaproteobacteria; Moraxellales; Moraxellaceae; Psychrobacter; Psychrobacter arcticus
Glycoside Hydrolases (GH) in 9 proteins; GlycosylTransferases (GT) in 21 proteins; Carbohydrate Esterases (CE) in 1 proteins; Carbohydrate-Binding Modules (CBM) in 2 proteins

GH3
  Psyc_0281 [AAZ18151.1]
GH23
  Psyc_0352 [AAZ18221.1]
  Psyc_1272 [AAZ19122.1]
  Psyc_1765 [AAZ19613.1]
GH23+CBM50+CBM50+CBM50+CBM50+CBM50+CBM50+CBM50
  Psyc_1273 [AAZ19123.1]
GH24
  Psyc_1032 [AAZ18885.1]
GH103
  Psyc_0691 [AAZ18550.1]
  Psyc_1952 [AAZ19800.1]
GHnc
  Psyc_0928 [AAZ18781.1]
GT2
  Psyc_0642 [AAZ18501.1]
  Psyc_0655 [AAZ18514.1]
  Psyc_1158 [AAZ19009.1]
GT2+GT2
  Psyc_1206 (fragment) [AAZ19057.1]
GT4
  Psyc_0664 [AAZ18523.1]
  Psyc_0670 [AAZ18529.1]
  Psyc_0811 [AAZ18664.1]
GT6
  Psyc_1208 (fragment) [AAZ19059.1]
GT19
  Psyc_0911 (LpxB) [AAZ18764.1]
GT25
  Psyc_1207 [AAZ19058.1]
GT28
  Psyc_1751 (MurG) [AAZ19599.1]
GT30
  Psyc_1549 (KdtA) [AAZ19397.1]
GT51
  Psyc_1468 (MrcB) [AAZ19316.1]
  Psyc_1648 [AAZ19496.1]
  Psyc_1884 (MrcA) [AAZ19732.1]
GT52
  Psyc_0663 (possible fragment) [AAZ18522.1]
GT119
  Psyc_2039 (FtsW) [AAZ19886.1]
  Psyc_0929 (RodA) [AAZ18782.1]
GTnc
  Psyc_0667 [AAZ18526.1]
  Psyc_0666 [AAZ18525.1]
  Psyc_0657 [AAZ18516.1]
CE11
  Psyc_1744 (LpxC) [AAZ19592.1]
CBM50
  Psyc_0436 (LysM) [AAZ18299.1]